Organism: Streptomyces auratus AGR0001. Proteins placed by automatic annotation (unreviewed entries).

Other members. Genes: SU9_003865 (A0A8B1NGT3)

Pathway: prephenate biosynthesis (metabolic intermediate biosynthesis) in Streptomyces auratus AGR0001.
